Pathway: RNA polymerase - Ectopseudomonas hydrolytica
KEGG pathway phf03020
Organism: Ectopseudomonas hydrolytica (Prokaryotes > Bacteria > other Gammaproteobacteria > Ectopseudomonas)
The steps and any description are KEGG's general ones. This genome's genes are matched to them by orthology.
Only part of this genome's gene assignments is listed here.
Class: Genetic Information Processing > Transcription

## Genes
- rpoA (NLY38_21840): DNA-directed RNA polymerase subunit alpha [K03040; EC 2.7.7.6]
- rpoB (NLY38_22000): DNA-directed RNA polymerase subunit beta [K03043; EC 2.7.7.6]
- rpoC (NLY38_21995): DNA-directed RNA polymerase subunit beta' [K03046; EC 2.7.7.6]
- rpoZ (NLY38_24190): DNA-directed RNA polymerase subunit omega [K03060; EC 2.7.7.6]
